Chromatin organisation > post-translational histone modification > histone acetylation > NuA4 histone acetyltransferase complex > module shared with NuA4/SWR1 complexes > component YAF9
Durio zibethinus, MapMan bin assignment (PLAZA 5.0)

Identifier: 12.3.1.1.5.2
Parent bin: Chromatin organisation > post-translational histone modification > histone acetylation > NuA4 histone acetyltransferase complex > module shared with NuA4/SWR1 complexes

Genes assigned to this bin (2):
- Duzib132G0324
- Duzib264G0856
